Clusters of the STRING functional association network
Organism: Solanum tuberosum

Mixed, incl. GPI-anchored protein At5g19230-like, and E3 ligase, CCCH-type zinc finger: M0ZGR7_SOLTU, M1AI01_SOLTU, M1BYF1_SOLTU, M1C836_SOLTU, M1C879_SOLTU
Mixed, incl. Sugar transport, and Protease inhibitor: GRX3, SN1, M0ZI72_SOLTU, M0ZUE9_SOLTU, PHA2, M0ZYK1_SOLTU, M0ZZ13_SOLTU, M1A0N6_SOLTU, M1A0W5_SOLTU, M1A5K0_SOLTU, M1A5Q3_SOLTU, M1AAY0_SOLTU, M1AFY3_SOLTU, SUT1, M1AK54_SOLTU, M1AK65_SOLTU, M1AK67_SOLTU, M1ASY4_SOLTU, M1B1P2_SOLTU, M1B2X7_SOLTU, M1BDY7_SOLTU, ST1, M1BN40_SOLTU, M1BZ44_SOLTU, M1C2F4_SOLTU, M1C2L8_SOLTU, M1CB28_SOLTU, M1CB29_SOLTU, M1CBD2_SOLTU, M1CBD6_SOLTU, SUT2, M1CID9_SOLTU, M1CJZ8_SOLTU, M1CP57_SOLTU, M1CVP3_SOLTU, M1D0G8_SOLTU, M1D4D3_SOLTU, M1D4D5_SOLTU, M1DM80_SOLTU, M1DXD1_SOLTU, CPI10_SOLTU, KTI-C, CPI6_SOLTU, MCPI_SOLTU, PIN2K, IP2A_SOLTU, API8_SOLTU, RBCS-1, TD, CYTM_SOLTU, AFPJ_SOLTU, POTM1_SOLTU, CYS-PIN, API2_SOLTU, SN2
Mixed, incl. Thiol protease inhibitor, and Sugar transport: GRX3, M0ZI72_SOLTU, M0ZUE9_SOLTU, M0ZYK1_SOLTU, M0ZZ13_SOLTU, M1A0N6_SOLTU, M1A0W5_SOLTU, M1A5K0_SOLTU, M1A5Q3_SOLTU, M1AAY0_SOLTU, M1AK54_SOLTU, M1ASY4_SOLTU, M1B1P2_SOLTU, M1B2X7_SOLTU, M1BN40_SOLTU, M1C2L8_SOLTU, M1CB28_SOLTU, M1CB29_SOLTU, M1CBD2_SOLTU, M1CBD6_SOLTU, SUT2, M1CID9_SOLTU, M1CJZ8_SOLTU, M1CP57_SOLTU, M1CVP3_SOLTU, M1D4D3_SOLTU, M1D4D5_SOLTU, M1DM80_SOLTU, M1DXD1_SOLTU, CPI10_SOLTU, KTI-C, CPI6_SOLTU, API8_SOLTU, TD, CYTM_SOLTU, CYS-PIN, API2_SOLTU
Sugar transport, and Glutaredoxin active site: GRX3, M0ZI72_SOLTU, M0ZUE9_SOLTU, M0ZZ13_SOLTU, M1A0W5_SOLTU, M1AAY0_SOLTU, M1AK54_SOLTU, M1ASY4_SOLTU, M1B1P2_SOLTU, M1B2X7_SOLTU, M1CB28_SOLTU, M1CB29_SOLTU, M1CBD2_SOLTU, SUT2, M1CVP3_SOLTU, M1D4D3_SOLTU, M1D4D5_SOLTU, M1DXD1_SOLTU
Sugar transport, and Glutaredoxin active site: GRX3, M0ZI72_SOLTU, M0ZUE9_SOLTU, M1A0W5_SOLTU, M1AAY0_SOLTU, M1ASY4_SOLTU, M1B2X7_SOLTU, M1D4D3_SOLTU, M1D4D5_SOLTU, M1DXD1_SOLTU
Glutaredoxin active site, and Sugar transport: GRX3, M0ZI72_SOLTU, M1A0W5_SOLTU, M1AAY0_SOLTU, M1DXD1_SOLTU
Mixed, incl. Fructose transmembrane transport, and Sucrose transport: M1AK54_SOLTU, M1B1P2_SOLTU, M1CB28_SOLTU, M1CB29_SOLTU, SUT2, M1CVP3_SOLTU
Mixed, incl. GTP binding domain, and Pseudouridine synthase, catalytic domain superfamily: M0ZK36_SOLTU, M0ZKI5_SOLTU, M0ZKZ2_SOLTU, M0ZLM4_SOLTU, M0ZPR2_SOLTU, M0ZSL0_SOLTU, M0ZWD6_SOLTU, M0ZWM5_SOLTU, M0ZWZ3_SOLTU, M0ZXJ8_SOLTU, M0ZYE6_SOLTU, M1A096_SOLTU, M1A8T8_SOLTU, M1A9D3_SOLTU, M1AJ85_SOLTU, M1AK74_SOLTU, M1ALN6_SOLTU, M1AQ90_SOLTU, M1AUY1_SOLTU, M1AXW0_SOLTU, M1AZP1_SOLTU, M1B239_SOLTU, M1B587_SOLTU, M1B5M4_SOLTU, M1B715_SOLTU, M1B985_SOLTU, M1BB42_SOLTU, M1BBK5_SOLTU, M1BI48_SOLTU, M1C3U7_SOLTU, M1C6U3_SOLTU, M1CBM9_SOLTU, M1CF03_SOLTU, M1CF70_SOLTU, M1CIS0_SOLTU, M1CLH0_SOLTU, M1CLT5_SOLTU, M1CTA5_SOLTU, M1CUV8_SOLTU, M1D5F3_SOLTU, M1D5Y0_SOLTU, M1DGA6_SOLTU, M1DZF5_SOLTU
Thiol protease inhibitor, and Aspartic protease inhibitor: M1A0N6_SOLTU, M1A5K0_SOLTU, M1A5Q3_SOLTU, M1BN40_SOLTU, M1C2L8_SOLTU, M1CID9_SOLTU, M1CJZ8_SOLTU, M1CP57_SOLTU, M1DM80_SOLTU, CPI10_SOLTU, KTI-C, CPI6_SOLTU, API8_SOLTU, TD, CYTM_SOLTU, CYS-PIN, API2_SOLTU
Mixed, incl. Legumain prodomain superfamily, and Cystatin: M1A0N6_SOLTU, M1BN40_SOLTU, M1CP57_SOLTU, API8_SOLTU, CYTM_SOLTU
GTP binding domain, and RNA pseudouridylate synthase: M0ZLM4_SOLTU, M0ZPR2_SOLTU, M0ZSL0_SOLTU, M0ZWD6_SOLTU, M0ZYE6_SOLTU, M1A096_SOLTU, M1ALN6_SOLTU, M1AQ90_SOLTU, M1AZP1_SOLTU, M1B239_SOLTU, M1B5M4_SOLTU, M1B985_SOLTU, M1BB42_SOLTU, M1BBK5_SOLTU, M1BI48_SOLTU, M1C3U7_SOLTU, M1C6U3_SOLTU, M1CF70_SOLTU, M1CLT5_SOLTU, M1D5F3_SOLTU, M1D5Y0_SOLTU, M1DGA6_SOLTU, M1DZF5_SOLTU
Cystatin, and Trypsin and protease inhibitor: M1A5K0_SOLTU, M1A5Q3_SOLTU, CPI10_SOLTU, CPI6_SOLTU, CYS-PIN
Mixed, incl. Antimicrobial, and Heavy metal binding protein HIPP-like: SN1, PHA2, SUT1, M1AK65_SOLTU, M1AK67_SOLTU, M1BDY7_SOLTU, ST1, M1BZ44_SOLTU, M1D0G8_SOLTU, MCPI_SOLTU, PIN2K, IP2A_SOLTU, RBCS-1, AFPJ_SOLTU, POTM1_SOLTU, SN2
Mixed, incl. Fungicide, and PUCC protein: SN1, PHA2, SUT1, ST1, AFPJ_SOLTU, POTM1_SOLTU
Mixed, incl. RNA pseudouridylate synthase, and GTP-binding protein, ribosome biogenesis, YsxC: M0ZLM4_SOLTU, M0ZSL0_SOLTU, M0ZWD6_SOLTU, M0ZYE6_SOLTU, M1ALN6_SOLTU, M1AZP1_SOLTU, M1B239_SOLTU, M1B5M4_SOLTU, M1B985_SOLTU, M1BBK5_SOLTU, M1C6U3_SOLTU, M1CLT5_SOLTU, M1DGA6_SOLTU, M1DZF5_SOLTU
Cadmium ion homeostasis, and Pyrrolidone carboxylic acid: M1AK65_SOLTU, M1BDY7_SOLTU, M1D0G8_SOLTU, MCPI_SOLTU, IP2A_SOLTU
Mixed, incl. Transport of virus in multicellular host, and Terpenoid transport: M0ZIQ1_SOLTU, M0ZKL8_SOLTU, M1AQS3_SOLTU, M1B1G1_SOLTU, M1B5Q1_SOLTU, M1BFX9_SOLTU, M1BVI9_SOLTU, M1C4C6_SOLTU, M1CK41_SOLTU, M1CQI9_SOLTU, M1D4D6_SOLTU
Mixed, incl. Terpenoid transport, and Gibberellic acid homeostasis: M0ZKL8_SOLTU, M1B1G1_SOLTU, M1B5Q1_SOLTU, M1BVI9_SOLTU, M1D4D6_SOLTU
Mixed, incl. GTP-binding protein, ribosome biogenesis, YsxC, and Pseudouridine synthase, RluA-like, conserved site: M0ZSL0_SOLTU, M0ZYE6_SOLTU, M1ALN6_SOLTU, M1AZP1_SOLTU, M1BBK5_SOLTU, M1C6U3_SOLTU, M1CLT5_SOLTU, M1DGA6_SOLTU
Mlo family, and 2-oxoglutarate-dependent dioxygenase activity: M0ZIQ1_SOLTU, M1AQS3_SOLTU, M1C4C6_SOLTU, M1CK41_SOLTU, M1CQI9_SOLTU
Mixed, incl. Aspartic-type endopeptidase inhibitor activity, and Dipeptidyl-peptidase activity: KTI-D, M1AIL6_SOLTU, KTI-A, M1AW39_SOLTU, M1C742_SOLTU, PAT0_SOLTU, PATB2, API11_SOLTU, SPI8_SOLTU, CPI2_SOLTU, KTI-B, API-13
Mixed, incl. Allergen, and Aspartic-type endopeptidase inhibitor activity: KTI-A, PATB2, API11_SOLTU, SPI8_SOLTU, CPI2_SOLTU
Mostly uncharacterized, incl. Extensin domain, and Morc, S5 domain 2-like: M0ZJI6_SOLTU, M0ZJI7_SOLTU, M0ZJJ1_SOLTU, M0ZJS9_SOLTU, M0ZXX5_SOLTU, M1A6V1_SOLTU, M1A7X3_SOLTU, M1A7X4_SOLTU, M1AES8_SOLTU, M1AGZ6_SOLTU, M1AST4_SOLTU, M1B1N2_SOLTU, M1B4T7_SOLTU, M1B6G6_SOLTU, M1B825_SOLTU, M1BEI4_SOLTU, M1BG36_SOLTU, M1BGQ2_SOLTU, M1BIQ6_SOLTU, M1BM46_SOLTU, M1C1Y7_SOLTU, M1C385_SOLTU, M1C7C0_SOLTU, M1CG40_SOLTU, M1CJ41_SOLTU, M1CJY6_SOLTU, M1CKK0_SOLTU, M1CRD6_SOLTU, M1D4C4_SOLTU, M1D4V2_SOLTU, M1D754_SOLTU, M1D7Q0_SOLTU, M1D9Q9_SOLTU, M1D9X4_SOLTU, M1DA74_SOLTU, M1DAF3_SOLTU, M1DAQ7_SOLTU, M1DB98_SOLTU, M1DCH8_SOLTU, M1DCZ4_SOLTU, M1DDC3_SOLTU, M1DDT2_SOLTU, M1DEA6_SOLTU, M1DEF4_SOLTU, M1DFS9_SOLTU, M1DHV6_SOLTU, M1DIB2_SOLTU, M1DK02_SOLTU, M1DLS6_SOLTU, M1DMZ0_SOLTU, M1DN21_SOLTU, M1DPS2_SOLTU, M1DPZ7_SOLTU, M1DRR0_SOLTU, M1DTD6_SOLTU, M1DUR7_SOLTU, M1DY27_SOLTU, M1E162_SOLTU
Mostly uncharacterized, incl. Extensin domain, and Precursor of CEP13/CEP14: M0ZJI6_SOLTU, M0ZJI7_SOLTU, M0ZJJ1_SOLTU, M0ZJS9_SOLTU, M0ZXX5_SOLTU, M1A6V1_SOLTU, M1A7X3_SOLTU, M1A7X4_SOLTU, M1AES8_SOLTU, M1AGZ6_SOLTU, M1B4T7_SOLTU, M1B6G6_SOLTU, M1B825_SOLTU, M1BEI4_SOLTU, M1BG36_SOLTU, M1BGQ2_SOLTU, M1BIQ6_SOLTU, M1BM46_SOLTU, M1C385_SOLTU, M1C7C0_SOLTU, M1CG40_SOLTU, M1CJ41_SOLTU, M1CJY6_SOLTU, M1CKK0_SOLTU, M1D4V2_SOLTU, M1D754_SOLTU, M1D9Q9_SOLTU, M1D9X4_SOLTU, M1DA74_SOLTU, M1DAF3_SOLTU, M1DAQ7_SOLTU, M1DB98_SOLTU, M1DCH8_SOLTU, M1DCZ4_SOLTU, M1DDC3_SOLTU, M1DDT2_SOLTU, M1DEA6_SOLTU, M1DEF4_SOLTU, M1DFS9_SOLTU, M1DHV6_SOLTU, M1DIB2_SOLTU, M1DK02_SOLTU, M1DLS6_SOLTU, M1DMZ0_SOLTU, M1DN21_SOLTU, M1DPS2_SOLTU, M1DPZ7_SOLTU, M1DRR0_SOLTU, M1DTD6_SOLTU, M1DUR7_SOLTU, M1DY27_SOLTU, M1E162_SOLTU
Mostly uncharacterized, incl. Extensin domain, and Precursor of CEP13/CEP14: M0ZJI6_SOLTU, M0ZJI7_SOLTU, M0ZJJ1_SOLTU, M0ZJS9_SOLTU, M0ZXX5_SOLTU, M1A6V1_SOLTU, M1A7X3_SOLTU, M1A7X4_SOLTU, M1AES8_SOLTU, M1AGZ6_SOLTU, M1B4T7_SOLTU, M1B6G6_SOLTU, M1B825_SOLTU, M1BEI4_SOLTU, M1BG36_SOLTU, M1BGQ2_SOLTU, M1BIQ6_SOLTU, M1C7C0_SOLTU, M1CG40_SOLTU, M1CJY6_SOLTU, M1D4V2_SOLTU, M1D9Q9_SOLTU, M1D9X4_SOLTU, M1DA74_SOLTU, M1DAF3_SOLTU, M1DAQ7_SOLTU, M1DB98_SOLTU, M1DCH8_SOLTU, M1DCZ4_SOLTU, M1DDC3_SOLTU, M1DDT2_SOLTU, M1DEA6_SOLTU, M1DEF4_SOLTU, M1DFS9_SOLTU, M1DHV6_SOLTU, M1DIB2_SOLTU, M1DK02_SOLTU, M1DLS6_SOLTU, M1DMZ0_SOLTU, M1DN21_SOLTU, M1DPZ7_SOLTU, M1DRR0_SOLTU, M1DTD6_SOLTU, M1DUR7_SOLTU, M1DY27_SOLTU, M1E162_SOLTU
Mostly uncharacterized, incl. Extensin domain, and Precursor of CEP13/CEP14: M0ZJI6_SOLTU, M0ZJI7_SOLTU, M0ZJJ1_SOLTU, M1AES8_SOLTU, M1AGZ6_SOLTU, M1B6G6_SOLTU, M1BGQ2_SOLTU, M1BIQ6_SOLTU, M1CJY6_SOLTU, M1D4V2_SOLTU, M1D9Q9_SOLTU, M1D9X4_SOLTU, M1DA74_SOLTU, M1DAF3_SOLTU, M1DAQ7_SOLTU, M1DB98_SOLTU, M1DCH8_SOLTU, M1DCZ4_SOLTU, M1DDC3_SOLTU, M1DDT2_SOLTU, M1DEF4_SOLTU, M1DFS9_SOLTU, M1DHV6_SOLTU, M1DK02_SOLTU, M1DLS6_SOLTU, M1DPZ7_SOLTU, M1DRR0_SOLTU, M1DUR7_SOLTU, M1DY27_SOLTU
Mostly uncharacterized, incl. Phylloplanin-like, and Extensin domain: M0ZJI7_SOLTU, M1AES8_SOLTU, M1AGZ6_SOLTU, M1B6G6_SOLTU, M1CJY6_SOLTU, M1D4V2_SOLTU, M1D9X4_SOLTU, M1DA74_SOLTU, M1DAF3_SOLTU, M1DAQ7_SOLTU, M1DB98_SOLTU, M1DCH8_SOLTU, M1DCZ4_SOLTU, M1DDC3_SOLTU, M1DEF4_SOLTU, M1DHV6_SOLTU, M1DK02_SOLTU, M1DLS6_SOLTU, M1DPZ7_SOLTU, M1DRR0_SOLTU, M1DUR7_SOLTU, M1DY27_SOLTU
Mostly uncharacterized, incl. Phylloplanin-like, and Extensin domain: M0ZJI7_SOLTU, M1AES8_SOLTU, M1B6G6_SOLTU, M1CJY6_SOLTU, M1D4V2_SOLTU, M1D9X4_SOLTU, M1DA74_SOLTU, M1DAF3_SOLTU, M1DAQ7_SOLTU, M1DB98_SOLTU, M1DCH8_SOLTU, M1DEF4_SOLTU, M1DHV6_SOLTU, M1DK02_SOLTU, M1DLS6_SOLTU, M1DRR0_SOLTU, M1DY27_SOLTU
Mixed, incl. Phylloplanin-like, and Methylated histone binding: M1AES8_SOLTU, M1B6G6_SOLTU, M1CJY6_SOLTU, M1D9X4_SOLTU, M1DA74_SOLTU, M1DAF3_SOLTU, M1DAQ7_SOLTU, M1DB98_SOLTU, M1DCH8_SOLTU, M1DY27_SOLTU
Mixed, incl. Phylloplanin-like, and Serine-type endopeptidase activity: M1AES8_SOLTU, M1B6G6_SOLTU, M1CJY6_SOLTU, M1DB98_SOLTU, M1DCH8_SOLTU
Mixed, incl. Extensin domain: M0ZJI7_SOLTU, M1D4V2_SOLTU, M1DHV6_SOLTU, M1DLS6_SOLTU, M1DRR0_SOLTU
Mostly uncharacterized, incl. Ninja family, and Protein PELPK2: M0ZJS9_SOLTU, M0ZXX5_SOLTU, M1A6V1_SOLTU, M1A7X3_SOLTU, M1A7X4_SOLTU, M1B4T7_SOLTU, M1B825_SOLTU, M1BEI4_SOLTU, M1CG40_SOLTU, M1DEA6_SOLTU, M1DIB2_SOLTU, M1DMZ0_SOLTU, M1DN21_SOLTU, M1E162_SOLTU
Mixed, incl. Ninja family, and DCD is a plant specific domain in proteins involved in development and programmed cell death. The domain is shared by several proteins in the Arabidopsis and the rice genomes, which otherwise show a different protein architecture. Biological studies ...: M1A7X3_SOLTU, M1B4T7_SOLTU, M1BEI4_SOLTU, M1DEA6_SOLTU, M1DIB2_SOLTU, M1DMZ0_SOLTU, M1DN21_SOLTU, M1E162_SOLTU
Mixed, incl. Putative nucleotide-diphospho-sugar transferase At1g28695/At4g15970-like, and Ricin B-like lectins: M0ZL29_SOLTU, M0ZN53_SOLTU, M0ZYK9_SOLTU, M1AF81_SOLTU, M1AF82_SOLTU, M1AI09_SOLTU, M1AKP2_SOLTU, M1BC82_SOLTU, M1BF26_SOLTU, M1CUS1_SOLTU, M1D5M3_SOLTU, M1DEK1_SOLTU, M1DM65_SOLTU
Putative nucleotide-diphospho-sugar transferase At1g28695/At4g15970-like, and Alpha-Amylase Inhibitors (AAI), Lipid Transfer (LT) and Seed Storage (SS) Protein: M0ZL29_SOLTU, M1AF82_SOLTU, M1BC82_SOLTU, M1D5M3_SOLTU, M1DM65_SOLTU
Ricin B, lectin domain, and Cotton fibre expressed protein: M0ZYK9_SOLTU, M1AI09_SOLTU, M1AKP2_SOLTU, M1CUS1_SOLTU, M1DEK1_SOLTU
Mostly uncharacterized, incl. Hydrolase activity, acting on carbon-nitrogen (but not peptide) bonds, in linear amidines, and Cellular response to red light: M0ZGK7_SOLTU, M0ZU72_SOLTU, M0ZYD7_SOLTU, M1A951_SOLTU, M1ABC1_SOLTU, M1AK24_SOLTU, M1AQ89_SOLTU, M1AWI0_SOLTU, M1B2I9_SOLTU, M1B4H6_SOLTU, M1B4I0_SOLTU, M1B7R9_SOLTU, M1B7S1_SOLTU, M1BMN5_SOLTU, M1BNC8_SOLTU, M1BS93_SOLTU, M1BXY7_SOLTU, M1C4A0_SOLTU, M1C4A1_SOLTU, M1CA61_SOLTU, M1CHD9_SOLTU, M1CQ24_SOLTU, M1CZB6_SOLTU, M1DMX1_SOLTU, M1DZH6_SOLTU
Mixed, incl. Hydrolase activity, acting on carbon-nitrogen (but not peptide) bonds, in linear amidines, and Cellular response to red light: M0ZGK7_SOLTU, M0ZU72_SOLTU, M1A951_SOLTU, M1ABC1_SOLTU, M1AK24_SOLTU, M1AQ89_SOLTU, M1AWI0_SOLTU, M1B2I9_SOLTU, M1B7R9_SOLTU, M1B7S1_SOLTU, M1BMN5_SOLTU, M1BS93_SOLTU, M1CHD9_SOLTU, M1CQ24_SOLTU, M1DZH6_SOLTU
Mixed, incl. PDDEXK-like family of unknown function, and Zinc finger, Dof-type: M1A951_SOLTU, M1AQ89_SOLTU, M1B2I9_SOLTU, M1BMN5_SOLTU, M1BS93_SOLTU
Mixed, incl. Hydrolase activity, acting on carbon-nitrogen (but not peptide) bonds, in linear amidines, and Cellular response to red light: M0ZGK7_SOLTU, M0ZU72_SOLTU, M1ABC1_SOLTU, M1AK24_SOLTU, M1AWI0_SOLTU, M1B7S1_SOLTU, M1CHD9_SOLTU
